Shigellosis - Escherichia ruysiae
KEGG pathway eruy05131
Organism: Escherichia ruysiae (Prokaryotes > Bacteria > Enterobacteria > Escherichia)
Genes are placed on KEGG's reference pathway by orthology. The organism may not use every step.
Class: Human Diseases > Infectious disease: bacterial

Genes
- OSH18_00910: FliC/FljB family flagellin [K02406]
- OSH18_04285: fimbrial protein [K07345]
- fimA (OSH18_09990): type 1 fimbrial major subunit FimA [K07345]
- OSH18_12970: fimbrial protein [K07345]
- OSH18_20095: fimbrial protein [K07345]
